Nitrate reduction (denitrification) in Halomonas ventosae

Class: Nitrogen metabolism. Proteins placed by automatic annotation (unreviewed entries).

Sub-pathway: dinitrogen from nitrate
Step 4 of 4: nitrous-oxide reductase (EC 1.7.2.4). Genes: nosZ (BCL64_102192, A0A2T0VRE7)
  N2 + 2 Fe(III)-[cytochrome c] + H2O = nitrous oxide + 2 Fe(II)-[cytochrome c] + 2 H(+) [RHEA:43108]
